CYBRD1: predicted functional interactions
Reactome functional interaction network. Organism: Homo sapiens.

CYBRD1 has a predicted functional interaction (classifier score) with HEPH (0.88).